AMP biosynthesis via salvage pathway in Microvirga mediterraneensis

Class: Purine metabolism. Proteins placed by automatic annotation (unreviewed entries).

Sub-pathway: AMP from ADP
Step 1 of 1: adenylate kinase (EC 2.7.4.3). Genes: adk (H0S73_10705, A0A838BNQ8)
  AMP + ATP = 2 ADP [RHEA:12973]

Sub-pathway: AMP from adenine
Step 1 of 1: adenine phosphoribosyltransferase (EC 2.4.2.7). Genes: apt (H0S73_08540, A0A838BL41)
  AMP + diphosphate = 5-phospho-alpha-D-ribose 1-diphosphate + adenine [RHEA:16609]
